Menaquinone biosynthesis in Petrimonas mucosa

Class: Quinol/quinone metabolism. Proteins placed by automatic annotation (unreviewed entries).

Sub-pathway: menaquinol from 1,4-dihydroxy-2-naphthoate
Step 1 of 2: 1,4-dihydroxy-2-naphthoate polyprenyltransferase (EC 2.5.1.74). Genes: menA (ING2E5A_1372, A0A1G4G6N4)
  an all-trans-polyprenyl diphosphate + 1,4-dihydroxy-2-naphthoate + H(+) = a 2-demethylmenaquinol + CO2 + diphosphate [RHEA:26478]
Step 2 of 2: demethylmenaquinone methyltransferase (EC 2.1.1.163). Genes: menG (ING2E5A_0592, A0A1G4G4F4)
  a 2-demethylmenaquinol + S-adenosyl-L-methionine = a menaquinol + S-adenosyl-L-homocysteine + H(+) [RHEA:42640]

Not placed at a step:
Member: 2-succinyl-5-enolpyruvyl-6-hydroxy-3-cyclohexene-1-carboxylic-acid synthase (EC 2.2.1.9). Genes: menD (ING2E5A_0607, A0A1G4G4H4)
  isochorismate + 2-oxoglutarate + H(+) = 5-enolpyruvoyl-6-hydroxy-2-succinyl-cyclohex-3-ene-1-carboxylate + CO2 [RHEA:25593]
Member: 1,4-dihydroxy-2-naphthoyl-CoA synthase (EC 4.1.3.36). Genes: menB (ING2E5A_0606, A0A1G4G4P9)
  2-succinylbenzoyl-CoA + H(+) = 1,4-dihydroxy-2-naphthoyl-CoA + H2O [RHEA:26562]
